A KEGG organism pathway
Organism: Apirhabdus apintestini (Prokaryotes > Bacteria > Enterobacteria > Apirhabdus)
The steps and any description are KEGG's general ones. This genome's genes are matched to them by orthology.
Only part of this genome's gene assignments is listed here.

[Reactions]
  D-Ribulose 5-phosphate <=> D-Xylulose 5-phosphate (R01529, EC 5.1.3.1). Catalysed by ribulose-phosphate 3-epimerase: rpe (QNH14_22615).
  Sedoheptulose 7-phosphate + D-Glyceraldehyde 3-phosphate <=> D-Erythrose 4-phosphate + D-Fructose 6-phosphate (R08575, EC 2.2.1.2). Catalysed by transaldolase: tal (QNH14_03280).
  2-Dehydro-3-deoxy-D-gluconate => 2-Dehydro-3-deoxy-6-phospho-D-gluconate. ATP + 2-Dehydro-3-deoxy-D-gluconate <=> ADP + 2-Dehydro-3-deoxy-6-phospho-D-gluconate (R01541, EC 2.7.1.45). Catalysed by 2-dehydro-3-deoxygluconokinase: QNH14_21730.
  D-Fructose 1,6-bisphosphate => D-Fructose 6-phosphate. D-Fructose 1,6-bisphosphate + H2O <=> D-Fructose 6-phosphate + Orthophosphate (R00762, EC 3.1.3.11). Catalysed by fructose-1,6-bisphosphatase I: fbp (QNH14_01925).
  D-Gluconic acid => 2-Keto-D-gluconic acid. D-Gluconic acid + FAD <=> 2-Keto-D-gluconic acid + FADH2 (R01741, EC 1.1.99.3). Catalysed by gluconate 2-dehydrogenase gamma chain: QNH14_06845.
  2-Deoxy-D-ribose 5-phosphate <=> D-Glyceraldehyde 3-phosphate. 2-Deoxy-D-ribose 5-phosphate <=> D-Glyceraldehyde 3-phosphate + Acetaldehyde (R01066, EC 4.1.2.4). Catalysed by deoxyribose-phosphate aldolase: deoC (QNH14_03110).

This pathway is Pentose phosphate pathway - Apirhabdus apintestini.
KEGG pathway aapt00030
Class: Metabolism > Carbohydrate metabolism
